MapMan bin: Phytohormone action > strigolactone > perception and signal transduction > signal transducer (KUF1)
Species: Cardamine hirsuta
Database: MapMan bin assignment (PLAZA 5.0)
Identifier: 11.9.2.4
Parent bin: Phytohormone action > strigolactone > perception and signal transduction

Genes assigned to this bin (1):
- CARHR030830
